Target: A0A9K3Y7Q5
Organism: Rattus norvegicus (translated from human by orthology)
Identifier: A0A9K3Y7Q5

Regulation collected from pathway and interaction resources:
- Signalling regulators without a cited paper, each acts on A0A9K3Y7Q5: Trim24 [PhosphoPoint]
- Myod1 induces transcription of A0A9K3Y7Q5 [ExTRI, GEREDB, TFactS; PMID 14597183, 16216242]
- A6IGC9 induces transcription of A0A9K3Y7Q5 [TFactS; PMID 14597183]
- Cux1 induces transcription of A0A9K3Y7Q5 [Pavlidis2021; PMID 14597183]
- E2f4 regulates transcription of A0A9K3Y7Q5 [ENCODE-proximal, HTRIdb; PMID 17531812]
- Sp1 (Transcription factor Sp1) induces transcription of A0A9K3Y7Q5 [ENCODE-proximal, TFactS; PMID 14597183]
- Binding partners, no direction known: A6I3N5 [BioGRID, HINT, HPRD, SPIKE; PMID 3102233, 16314420, 3922758, 16189514]; Ctsa [HPRD, SPIKE; PMID 3102233, 3922758, 9501080, 16189514]; Eef1a1 [HPRD, SPIKE; PMID 16169070]; Eef1a1l1 [HPRD, SPIKE; PMID 16169070]; Eef1a1l2 [HPRD, SPIKE; PMID 16169070]